Organism: Manihot esculenta

Inferred computationally, by protein orthology, from the curated rice pathway; names of forms and residue numbers follow that pathway's proteins.

Steps (the source gives no order):

Reaction 1: Methylglyoxal formation from amino acetone
Equation: aminoacetone [cytosol] + H2O + O2 [cytosol] => NH3 [cytosol] + H2O2 [cytosol] + MGXL [cytosol]
Catalysed by: Homologues of Amine oxidase [cytosol], primary methylamine oxidase activity (EC 1.4.3.21)
Where:
  MGXL = methylglyoxal
  Homologues of Amine oxidase = any of LOC110610728, LOC110601188, LOC110602601

Reaction 2: Threonine to glycine formation
Equation: L-Thr => Gly + CH3CHO
Takes place in: cytosol
Catalysed by: Homologues of Threonine aldolase, L-allo-threonine aldolase activity (EC 4.1.2.49)
Where:
  L-Thr = L-threonine zwitterion
  Gly = glycine zwitterion
  CH3CHO = acetaldehyde
  Homologues of Threonine aldolase = any of LOC110621097, LOC110622871

Members (5): LOC110601188, LOC110602601, LOC110610728, LOC110621097, LOC110622871

Pathway: Threonine degradation
Plant Reactome R-MES-1119271; GO: L-threonine catabolic process (GO:0006567)

Parent pathway: Amino acid catabolism